L-glutamate degradation via mesaconate pathway in Nostocoides japonicum T1-X7

Class: Amino-acid degradation. Proteins placed by automatic annotation (unreviewed entries).

Sub-pathway: acetate and pyruvate from L-glutamate
Step 2 of 4: methylaspartate ammonia-lyase (EC 4.3.1.2). Genes: BN12_4030027 (A0A077M284)
  (2S,3S)-3-methyl-L-aspartate = mesaconate + NH4(+) [RHEA:12829]
